Multi-process regulation > SnRK1-kinase regulatory system > SnRK1 protein kinase complex > catalytic subunit alpha
Lotus japonicus, MapMan bin assignment (PLAZA 5.0)

Identifier: 27.3.1.1
Parent bin: Multi-process regulation > SnRK1-kinase regulatory system > SnRK1 protein kinase complex

Genes assigned to this bin (2):
- Lj1g0025883
- Lj2g0018663
